NAD Metabolism in Francisella philomiragia subsp philomiragia ATCC 25017
Subsystem of EMBL GEMs Francisella philomiragia subsp philomiragia ATCC 25017, a genome-scale metabolic model of Francisella philomiragia subsp philomiragia ATCC 25017. It holds 6 reactions and 5 genes.
The model file names no subsystems; reactions are grouped by the subsystem or pathway that their identifiers have in BiGG, VMH, KEGG or MetaCyc, so a group may be only a fragment of its pathway.

1. Nicotinate-mononucleotide adenylyltransferase, EC 6.3.5.1
   ATP + Deamino-NAD+ + L-Glutamine + H2O -> AMP + L-Glutamate + H+ + NAD+ + Diphosphate  (cytosol)
   Genes: WP_004287429.1

2. Nicotinate D-ribonucleotide synthase (ATP), EC 2.7.1.173
   ATP + Nicotinate D-ribonucleoside -> ADP + H+ + Nicotinate D-ribonucleotide  (cytosol)
   Genes: sucC or WP_012279674.1

3. Nicotinamide ribonucleotide phosphohydrolase, EC 3.1.3.5
   H2O + NMN -> Phosphate + N Ribosylnicotinamide C11H15N2O5  (cytosol)
   Genes: sucC or WP_012279674.1

4. Purine nucleoside phosphorylase, EC 2.4.2.1
   Phosphate + N Ribosylnicotinamide C11H15N2O5 <-> H+ + Nicotinamide + Alpha-D-Ribose 1-phosphate  (cytosol)
   Genes: deoD

5. NMN synthetase, EC 2.4.2.12
   H+ + Nicotinamide + 5-Phospho-alpha-D-ribose 1-diphosphate -> NMN + Diphosphate  (cytosol)
   Genes: WP_012280606.1

6. Nucleotide phosphatase, EC 2.4.2.1
   H+ + Nicotinate + Alpha-D-Ribose 1-phosphate -> Phosphate + Nicotinate D-ribonucleoside  (cytosol)